Pathway: Fructose and mannose metabolism - Paenibacillus donghaensis
KEGG pathway pdh00051
Organism: Paenibacillus donghaensis (Prokaryotes > Bacteria > Bacilli > Paenibacillus)
Projected from a reference pathway through KEGG orthologs, so not all of it need apply to this organism.
Class: Metabolism > Carbohydrate metabolism

[GDP-L-Fuc biosynthesis, GDP-Man => GDP-L-Fuc (module M01016, complete in this genome)]
(1) GDP-mannose => GDP-4-dehydro-6-deoxy-D-mannose. GDP-mannose <=> GDP-4-dehydro-6-deoxy-D-mannose + H2O (R00888, EC 4.2.1.47). Catalysed by GDPmannose 4,6-dehydratase: gmd (B9T62_06655).
(2) GDP-4-dehydro-6-deoxy-D-mannose => GDP-L-fucose. GDP-L-fucose + NADP+ <=> GDP-4-dehydro-6-deoxy-D-mannose + NADPH + H+ (R05692, EC 1.1.1.271). Catalysed by GDP-L-fucose synthase: B9T62_06650.

[GDP-Man biosynthesis, Fru-6P => GDP-Man (module M01000, partly present)]
(1) D-Fructose 6-phosphate <=> D-Mannose 6-phosphate. D-Mannose 6-phosphate <=> D-Fructose 6-phosphate (R00772, EC 5.3.1.8). Catalysed by mannose-6-phosphate isomerase: B9T62_01670.
(2) D-Mannose 6-phosphate <=> D-Mannose 1-phosphate. Reaction R01818. No gene is listed for this step.
(3) D-Mannose 1-phosphate => GDP-mannose. GTP + D-Mannose 1-phosphate <=> Diphosphate + GDP-mannose (R00885, EC 2.7.7.13). Catalysed by mannose-1-phosphate guanylyltransferase: B9T62_33645, B9T62_33710, B9T62_06645, B9T62_38180.

[Further reactions]
  D-Fructose => D-Fructose 6-phosphate. ATP + D-Fructose <=> ADP + D-Fructose 6-phosphate (R00760, EC 2.7.1.4). Catalysed by fructokinase: B9T62_02945, B9T62_04085.
  D-Fructose 6-phosphate => D-Fructose 1,6-bisphosphate. ATP + D-Fructose 6-phosphate <=> ADP + D-Fructose 1,6-bisphosphate (R00756, EC 2.7.1.11). Catalysed by 6-phosphofructokinase 1: pfkA (B9T62_07485).
  D-Fructose 1,6-bisphosphate => D-Fructose 6-phosphate. D-Fructose 1,6-bisphosphate + H2O <=> D-Fructose 6-phosphate + Orthophosphate (R00762, EC 3.1.3.11). Catalysed by fructose-1,6-bisphosphatase II: glpX (B9T62_00080).
  D-Fructose 1,6-bisphosphate <=> D-Glyceraldehyde 3-phosphate. D-Fructose 1,6-bisphosphate <=> Glycerone phosphate + D-Glyceraldehyde 3-phosphate (R01068, EC 4.1.2.13). Catalysed by fructose-bisphosphate aldolase, class I: B9T62_05750; fructose-bisphosphate aldolase, class II: fba (B9T62_32685).
  D-Glyceraldehyde 3-phosphate <=> Glycerone phosphate (R01015, EC 5.3.1.1). Catalysed by triosephosphate isomerase (TIM): B9T62_33020.
  D-Fructose 1-phosphate <=> Glycerone phosphate + D-Glyceraldehyde (R02568, EC 4.1.2.13). Catalysed by fructose-bisphosphate aldolase, class I: B9T62_05750; fructose-bisphosphate aldolase, class II: fba.
  D-Fructose 1-phosphate => D-Fructose 1,6-bisphosphate. ATP + D-Fructose 1-phosphate <=> ADP + D-Fructose 1,6-bisphosphate (R13203, EC 2.7.1.56). Catalysed by 1-phosphofructokinase: pfkB (B9T62_21810).
  D-Fructose => D-Fructose 1-phosphate. Protein N(pi)-phospho-L-histidine + D-Fructose <=> Protein histidine + D-Fructose 1-phosphate (R03232, EC 2.7.1.202). Catalysed by fructose PTS system EIIBC or EIIC component: B9T62_21805.
  1,4-beta-D-Mannan => D-Mannose. 1,4-beta-D-Mannan + (n-1) H2O <=> n D-Mannose (R01332, EC 3.2.1.78). Catalysed by mannan endo-1,4-beta-mannosidase: B9T62_01885, B9T62_37570, B9T62_38195, B9T62_04215.
  Fructan => D-Fructose. Fructan(n+1) + H2O <=> D-Fructose + Fructan(n) (R00879, EC 3.2.1.80). Catalysed by fructan beta-fructosidase: B9T62_02940.
  L-Rhamnose <=> L-Rhamnulose (R02437, EC 5.3.1.14). Catalysed by L-rhamnose isomerase: rhaA (B9T62_16010).
  L-Rhamnulose => L-Rhamnulose 1-phosphate. ATP + L-Rhamnulose <=> ADP + L-Rhamnulose 1-phosphate (R03014, EC 2.7.1.5). Catalysed by rhamnulokinase: rhaB (B9T62_16015), B9T62_03380.
  L-Rhamnulose 1-phosphate => (S)-Lactaldehyde + Glycerone phosphate. L-Rhamnulose 1-phosphate <=> Glycerone phosphate + (S)-Lactaldehyde (R02263, EC 4.1.2.19). Catalysed by rhamnulose-1-phosphate aldolase: rhaD (B9T62_16005).
  D-Sorbitol <=> D-Fructose. D-Sorbitol + NAD+ <=> D-Fructose + NADH + H+ (R00875, EC 1.1.1.14). Catalysed by L-iditol 2-dehydrogenase: B9T62_22140, B9T62_25960, B9T62_36460.
  alpha-D-Glucose <=> D-Fructose (R00878, EC 5.3.1.5). Catalysed by xylose isomerase: xylA (B9T62_27550).
  L-Fucose <=> L-Fuculose (R03163, EC 5.3.1.25, 5.3.1.3). Catalysed by L-fucose/D-arabinose isomerase: B9T62_03375.
  L-Fuculose 1-phosphate => (S)-Lactaldehyde + Glycerone phosphate. L-Fuculose 1-phosphate <=> Glycerone phosphate + (S)-Lactaldehyde (R02262, EC 4.1.2.17). Catalysed by L-fuculose-phosphate aldolase: B9T62_03385.
  L-Fucono-1,5-lactone => L-Fuconate. L-Fucono-1,5-lactone + H2O <=> L-Fuconate (R10689, EC 3.1.1.120). Catalysed by L-fucono-1,5-lactonase: B9T62_26555, B9T62_23435.
  D-Mannitol 1-phosphate <=> D-Fructose 6-phosphate. D-Mannitol 1-phosphate + NAD+ <=> D-Fructose 6-phosphate + NADH + H+ (R00758, EC 1.1.1.17). Catalysed by mannitol-1-phosphate 5-dehydrogenase: B9T62_18070, B9T62_03215.
  Mannitol => D-Mannitol 1-phosphate. Protein N(pi)-phospho-L-histidine + Mannitol <=> Protein histidine + D-Mannitol 1-phosphate (R02704, EC 2.7.1.197). Catalysed by mannitol PTS system EIIA component: B9T62_03210; mannitol PTS system EIICBA or EIICB component: B9T62_03200.

[Compounds on the reference map, across all species]
D-Fructose 6-phosphate; D-Fructose; GDP-mannose; Glycerone phosphate; D-Glyceraldehyde 3-phosphate; D-Mannose; (S)-Lactate; L-Sorbose; alpha-D-Glucose; D-Mannose 6-phosphate; GDP-L-fucose; D-Fructose 1,6-bisphosphate; Mannitol; (S)-Lactaldehyde; Mannan; L-Rhamnose; D-Glyceraldehyde; D-Mannose 1-phosphate; D-Mannitol 1-phosphate; beta-D-Fructose 2,6-bisphosphate; D-Sorbitol; L-Rhamnulose; GDP-D-mannuronate; L-Fucose; D-Fructose 1-phosphate; Sorbitol 6-phosphate; L-Fuculose 1-phosphate; L-Rhamnulose 1-phosphate; GDP-4-dehydro-6-deoxy-D-mannose; Fructan; D-Allose; L-Fuconate; L-Fuculose; (Alginate)n; L-Rhamnonate; L-Rhamnofuranose; 1,4-beta-D-Mannan; Sorbose 1-phosphate; D-Allose 6-phosphate; GDP-6-deoxy-D-talose; L-Fucose 1-phosphate; L-Rhamnono-1,4-lactone; GDP-6-deoxy-D-mannose; beta-D-Fructose 2-phosphate; 2-Dehydro-3-deoxy-L-fuconate; 2-Dehydro-3-deoxy-L-rhamnonate; (beta-D-Mannuronate)n; Oligouronide with 4-deoxy-alpha-L-erythro-hex-4-enopyranuronosyl group; ADP-mannose; 2-(alpha-D-Mannosyl)-3-phosphoglycerate; 2-O-(alpha-D-Mannosyl)-D-glycerate; L-Fucono-1,5-lactone; D-Allulose 6-phosphate; 2,4-Diketo-3-deoxy-L-fuconate; beta-L-Fucopyranose

[Modules complete in this genome]
  GDP-L-Fuc biosynthesis, GDP-Man => GDP-L-Fuc (M01016)

[Related pathways]
  Glycolysis / Gluconeogenesis; Galactose metabolism; Ascorbate and aldarate metabolism; Amino sugar and nucleotide sugar metabolism; Pyruvate metabolism
